Enzyme classification > EC_6 ligases > EC_6.2 ligase forming carbon-sulfur bond
Helianthus annuus, MapMan bin assignment (PLAZA 5.0)

Identifier: 50.6.2
Parent bin: Enzyme classification > EC_6 ligases

Genes assigned to this bin (9):
HanXRQChr03g0083551, HanXRQChr03g0093411, HanXRQChr04g0106251, HanXRQChr07g0190911, HanXRQChr10g0307531, HanXRQChr13g0415151, HanXRQChr13g0415171, HanXRQChr13g0415231, HanXRQChr15g0465101
